AMP biosynthesis via de novo pathway in Brucella tritici

Class: Purine metabolism. Proteins placed by automatic annotation (unreviewed entries).

Sub-pathway: AMP from IMP
Step 1 of 2: adenylosuccinate synthase (EC 6.3.4.4). Genes: purA (F9K91_08370, A0A6L3YHG2)
  IMP + L-aspartate + GTP = N(6)-(1,2-dicarboxyethyl)-AMP + GDP + phosphate + 2 H(+) [RHEA:15753]
Step 2 of 2: adenylosuccinate lyase (EC 4.3.2.2). Genes: F9K91_10710 (A0A6N6QBS6)
  N(6)-(1,2-dicarboxyethyl)-AMP = fumarate + AMP [RHEA:16853]
  (2S)-2-[5-amino-1-(5-phospho-beta-D-ribosyl)imidazole-4-carboxamido]succinate = 5-amino-1-(5-phospho-beta-D-ribosyl)imidazole-4-carboxamide + fumarate [RHEA:23920]
